MapMan bin: Photosynthesis > calvin cycle > triosephosphate isomerase
Species: Fragaria vesca
Database: MapMan bin assignment (PLAZA 5.0)
Identifier: 1.2.4
Parent bin: Photosynthesis > calvin cycle

Genes assigned to this bin (1):
- FvH4_2g02030
